FoF1-type ATP synthase in Lysinibacter HNR

Genome GCF_029760935.1 (Actinomycetota); 8 of 12 orthologous groups present.

- AtpA, FoF1-type ATP synthase, alpha subunit (COG0056; EC 7.1.2.2): FrondiHNR_RS09080 (WP_279352453.1, 542 aa)
  ATP + H2O + 4 H(+)(in) = ADP + phosphate + 5 H(+)(out)
- AtpD, FoF1-type ATP synthase, beta subunit (COG0055; EC 7.1.2.2): FrondiHNR_RS09070 (WP_279352451.1, 489 aa)
  ATP + H2O + 4 H(+)(in) = ADP + phosphate + 5 H(+)(out)
- AtpG, FoF1-type ATP synthase, gamma subunit (COG0224; EC 7.1.2.2): FrondiHNR_RS09075 (WP_279352452.1, 296 aa)
  ATP + H2O + 4 H(+)(in) = ADP + phosphate + 5 H(+)(out)
- AtpH, FoF1-type ATP synthase, delta subunit (COG0712; EC 7.1.2.2): FrondiHNR_RS09085 (WP_279352454.1, 265 aa)
  ATP + H2O + 4 H(+)(in) = ADP + phosphate + 5 H(+)(out)
- AtpC, FoF1-type ATP synthase, epsilon subunit (COG0355; EC 7.1.2.2): FrondiHNR_RS09065 (WP_279352450.1, 88 aa)
  ATP + H2O + 4 H(+)(in) = ADP + phosphate + 5 H(+)(out)
- AtpB, FoF1-type ATP synthase, membrane subunit a (COG0356; EC 7.1.2.2): FrondiHNR_RS09100 (WP_279354523.1, 273 aa)
  ATP + H2O + 4 H(+)(in) = ADP + phosphate + 5 H(+)(out)
- AtpF, FoF1-type ATP synthase, membrane subunit b or b' (COG0711; EC 7.1.2.2): FrondiHNR_RS09090 (WP_279352455.1, 185 aa)
  ATP + H2O + 4 H(+)(in) = ADP + phosphate + 5 H(+)(out)
- AtpE, FoF1-type ATP synthase, membrane subunit c/Archaeal/vacuolar-type H+-ATPase, subunit K (COG0636; EC 7.1.2.2): FrondiHNR_RS09095 (WP_279352456.1, 75 aa)
  ATP + H2O + 4 H(+)(in) = ADP + phosphate + 5 H(+)(out)
Not found in this genome: AtpI (COG3312), AtpZ (COG5336), Atp1 (COG5756), AtpR (COG5757)
